Glycolysis in Bifidobacterium cebidarum

Class: Carbohydrate degradation. Proteins placed by automatic annotation (unreviewed entries).

Sub-pathway: D-glyceraldehyde 3-phosphate and glycerone phosphate from D-glucose
Step 2 of 4: glucose-6-phosphate isomerase (EC 5.3.1.9). Genes: pgi (F7D08_1209, A0A6I1GBV7)
  alpha-D-glucose 6-phosphate = beta-D-fructose 6-phosphate [RHEA:11816]
Step 4 of 4: fructose-bisphosphate aldolase (EC 4.1.2.13). Genes: F7D08_0567 (A0A6I1GB01)
  beta-D-fructose 1,6-bisphosphate = D-glyceraldehyde 3-phosphate + dihydroxyacetone phosphate [RHEA:14729]

Sub-pathway: D-glyceraldehyde 3-phosphate from glycerone phosphate
Step 1 of 1: triose-phosphate isomerase (EC 5.3.1.1). Genes: tpiA (F7D08_1041, A0A6I1G9T8)
  D-glyceraldehyde 3-phosphate = dihydroxyacetone phosphate [RHEA:18585]

Sub-pathway: pyruvate from D-glyceraldehyde 3-phosphate
Step 2 of 5: phosphoglycerate kinase (EC 2.7.2.3). Genes: pgk (F7D08_1042, A0A6I1GP17)
  (2R)-3-phosphoglycerate + ATP = (2R)-3-phospho-glyceroyl phosphate + ADP [RHEA:14801]
Step 3 of 5: phosphoglycerate mutase (2,3-diphosphoglycerate-dependent) (EC 5.4.2.11); phosphoglycerate mutase (2,3-diphosphoglycerate-independent) (EC 5.4.2.12). Genes: gpmA (F7D08_0203, A0A6I1GRX8)
  (2R)-2-phosphoglycerate = (2R)-3-phosphoglycerate [RHEA:15901]
Step 4 of 5: phosphopyruvate hydratase (EC 4.2.1.11). Genes: eno (F7D08_0887, A0A6I1GKX7)
  (2R)-2-phosphoglycerate = phosphoenolpyruvate + H2O [RHEA:10164]
Step 5 of 5: pyruvate kinase (EC 2.7.1.40). Genes: F7D08_0848 (A0A6I1GGS4)
  pyruvate + ATP = phosphoenolpyruvate + ADP + H(+) [RHEA:18157]
